Amino sugar and nucleotide sugar metabolism - Camelus ferus (Wild Bactrian camel)
KEGG pathway cfr00520
Organism: Camelus ferus (Wild Bactrian camel) (Eukaryotes > Animals > Mammals > Artiodactyla)
Derived from the reference map by orthology, which does not show that the pathway is active here.
Class: Metabolism > Glycan biosynthesis and metabolism

[UDP-GlcNAc biosynthesis, eukaryotes, Fru-6P => UDP-GlcNAc (module M00892, complete in this genome)]
Step 1: D-Fructose 6-phosphate => D-Glucosamine 6-phosphate. L-Glutamine + D-Fructose 6-phosphate <=> L-Glutamate + D-Glucosamine 6-phosphate (R00768, EC 2.6.1.16). Catalysed by glutamine---fructose-6-phosphate transaminase (isomerizing): GFPT1 (102514951), GFPT2 (102518319).
Step 2: D-Glucosamine 6-phosphate => N-Acetyl-D-glucosamine 6-phosphate. Acetyl-CoA + D-Glucosamine 6-phosphate <=> CoA + N-Acetyl-D-glucosamine 6-phosphate (R02058, EC 2.3.1.4). Catalysed by glucosamine-phosphate N-acetyltransferase: GNPNAT1 (102509262).
Step 3: N-Acetyl-D-glucosamine 6-phosphate <=> N-Acetyl-alpha-D-glucosamine 1-phosphate (R08193, EC 5.4.2.3). Catalysed by phosphoacetylglucosamine mutase: PGM3 (102512239).
Step 4: N-Acetyl-alpha-D-glucosamine 1-phosphate => UDP-N-acetyl-alpha-D-glucosamine. UTP + N-Acetyl-alpha-D-glucosamine 1-phosphate <=> Diphosphate + UDP-N-acetyl-alpha-D-glucosamine (R00416, EC 2.7.7.23). Catalysed by UDP-N-acetylglucosamine/UDP-N-acetylgalactosamine diphosphorylase: UAP1 (102515044), UAP1L1 (102521245).

[UDP-Glc biosynthesis, Glc => UDP-Glc (module M00549, complete in this genome)]
Step 1: alpha-D-Glucose => alpha-D-Glucose 6-phosphate. ATP + alpha-D-Glucose <=> ADP + alpha-D-Glucose 6-phosphate (R01786, EC 2.7.1.1, 2.7.1.2). Catalysed by hexokinase: HK1 (102509660), HKDC1 (102509897), HK3 (102511221), HK2 (102518387); glucokinase: GCK (102506850).
Step 2: alpha-D-Glucose 6-phosphate <=> D-Glucose 1-phosphate. D-Glucose 1-phosphate <=> alpha-D-Glucose 6-phosphate (R00959, EC 5.4.2.2). Catalysed by phosphoglucomutase: PGM1 (102520829); phosphoglucomutase / phosphopentomutase: PGM2 (102517977).
Step 3: D-Glucose 1-phosphate <=> UDP-glucose. UTP + D-Glucose 1-phosphate <=> Diphosphate + UDP-glucose (R00289, EC 2.7.7.9). Catalysed by UTP--glucose-1-phosphate uridylyltransferase: UGP2 (102509727).

[GDP-Man biosynthesis, Man => GDP-Man (module M01015, complete in this genome)]
Step 1: D-Mannose => D-Mannose 6-phosphate. ATP + D-Mannose <=> ADP + D-Mannose 6-phosphate (R01326, EC 2.7.1.1). Catalysed by hexokinase: HK1, HKDC1, HK3, HK2.
Step 2: D-Mannose 6-phosphate <=> D-Mannose 1-phosphate (R01818, EC 5.4.2.8). Catalysed by phosphomannomutase: PMM2 (102504959), PMM1 (102513620).
Step 3: D-Mannose 1-phosphate <=> GDP-mannose. GTP + D-Mannose 1-phosphate <=> Diphosphate + GDP-mannose (R00885, EC 2.7.7.13). Catalysed by mannose-1-phosphate guanylyltransferase: GMPPB (102505404), GMPPA (102524106).

[UDP-Gal biosynthesis, Gal => UDP-Gal (module M00554, complete in this genome)]
Step 1: alpha-D-Galactose => alpha-D-Galactose 1-phosphate. ATP + alpha-D-Galactose <=> ADP + alpha-D-Galactose 1-phosphate (R01092, EC 2.7.1.6). Catalysed by galactokinase: GALK1 (102504558).
Step 2: alpha-D-Galactose 1-phosphate <=> UDP-alpha-D-galactose. UDP-glucose + alpha-D-Galactose 1-phosphate <=> D-Glucose 1-phosphate + UDP-alpha-D-galactose (R00955, EC 2.7.7.12). Catalysed by UDPglucose--hexose-1-phosphate uridylyltransferase: GALT (102523662).

[GDP-L-Fuc biosynthesis, L-Fuc => GDP-L-Fuc (module M01001, complete in this genome)]
Step 1: L-Fucose => L-Fucose 1-phosphate. ATP + L-Fucose <=> ADP + L-Fucose 1-phosphate (R03161, EC 2.7.1.52). Catalysed by fucokinase: FCSK (102513917).
Step 2: L-Fucose 1-phosphate <=> GDP-L-fucose. GTP + L-Fucose 1-phosphate <=> Diphosphate + GDP-L-fucose (R01951, EC 2.7.7.30). Catalysed by fucose-1-phosphate guanylyltransferase: FPGT (102519461).

[UDP-Xyl/L-Ara biosynthesis, UDP-Glc => UDP-Xyl => UDP-L-Ala (module M00997, partly present)]
Step 1: UDP-glucose => UDP-glucuronate. UDP-glucose + H2O + 2 NAD+ <=> UDP-glucuronate + 2 NADH + 2 H+ (R00286, EC 1.1.1.22). Catalysed by UDPglucose 6-dehydrogenase: UGDH (102516724).
Step 2: UDP-glucuronate => UDP-D-xylose. UDP-glucuronate <=> UDP-D-xylose + CO2 (R01384, EC 4.1.1.35). Catalysed by UDP-glucuronate decarboxylase: UXS1 (102509039).
Step 3: UDP-D-xylose <=> UDP-L-arabinose. Reaction R01473. No gene is listed for this step.

[Further reactions]
* N-Acetyl-alpha-D-galactosamine 1-phosphate <=> UDP-N-acetyl-D-galactosamine. UTP + N-Acetyl-alpha-D-galactosamine 1-phosphate <=> Diphosphate + UDP-N-acetyl-D-galactosamine (R10183, EC 2.7.7.83). Catalysed by UDP-N-acetylglucosamine/UDP-N-acetylgalactosamine diphosphorylase: UAP1, UAP1L1.
* N-Acetyl-D-glucosamine => N-Acetyl-D-glucosamine 6-phosphate. ATP + N-Acetyl-D-glucosamine <=> ADP + N-Acetyl-D-glucosamine 6-phosphate (R01201, EC 2.7.1.59). Catalysed by N-acetylglucosamine kinase: NAGK (102503798).
* D-Fructose 6-phosphate <=> D-Mannose 6-phosphate. D-Mannose 6-phosphate <=> D-Fructose 6-phosphate (R00772, EC 5.3.1.8). Catalysed by mannose-6-phosphate isomerase: MPI (102519312).
* UDP-glucose <=> UDP-alpha-D-galactose (R00291, EC 5.1.3.2). Catalysed by UDP-glucose 4-epimerase: GALE (102516422).
* D-Glucosamine 6-phosphate => D-Fructose 6-phosphate. D-Glucosamine 6-phosphate + H2O <=> D-Fructose 6-phosphate + Ammonia (R00765, EC 3.5.99.6). Catalysed by glucosamine-6-phosphate deaminase: GNPDA2 (102512263), GNPDA1 (102513174).
* Chitin => N-Acetyl-D-glucosamine. Chitin + H2O <=> N-Acetyl-D-glucosamine + Chitin (R01206, EC 3.2.1.14). Catalysed by chitinase: CHIT1 (102511064), CHIA (102514466).
* N-Acetyl-D-glucosamine <=> N-Acetyl-D-mannosamine (R01207, EC 5.1.3.8). Catalysed by N-acylglucosamine 2-epimerase: RENBP (102503931).
* N-Acetyl-D-mannosamine => N-Acetyl-D-mannosamine 6-phosphate. ATP + N-Acetyl-D-mannosamine <=> ADP + N-Acetyl-D-mannosamine 6-phosphate (R02705, EC 2.7.1.60). Catalysed by bifunctional UDP-N-acetylglucosamine 2-epimerase / N-acetylmannosamine kinase: GNE (102519815).
* N-Acetyl-D-glucosamine 6-phosphate => D-Glucosamine 6-phosphate. N-Acetyl-D-glucosamine 6-phosphate + H2O <=> D-Glucosamine 6-phosphate + Acetate (R02059, EC 3.5.1.25). Catalysed by N-acetylglucosamine-6-phosphate deacetylase: AMDHD2 (102512796).
* D-Glucosamine => D-Glucosamine 6-phosphate. ATP + D-Glucosamine <=> ADP + D-Glucosamine 6-phosphate (R01961, EC 2.7.1.1). Catalysed by hexokinase: HK1, HKDC1, HK3, HK2.
* Chitin => Chitobiose. Chitin + H2O <=> Chitobiose + Chitin (R02334, EC 3.2.1.14). Catalysed by chitinase: CHIT1, CHIA.
* Chitobiose => N-Acetyl-D-glucosamine. Chitobiose + H2O <=> 2 N-Acetyl-D-glucosamine (R00022, EC 3.2.1.52). Catalysed by hexosaminidase: HEXA (102513255), HEXB (102514140).
* alpha-D-Glucose 6-phosphate <=> beta-D-Fructose 6-phosphate (R02740, EC 5.3.1.9). Catalysed by glucose-6-phosphate isomerase: GPI (102521086).
* alpha-D-Glucose 6-phosphate <=> D-Fructose 6-phosphate (R13199, EC 5.3.1.9). Catalysed by glucose-6-phosphate isomerase: GPI.
* D-Fructose => D-Fructose 6-phosphate. ATP + D-Fructose <=> ADP + D-Fructose 6-phosphate (R00760, EC 2.7.1.1). Catalysed by hexokinase: HK1, HKDC1, HK3, HK2.
* N-Acetyl-D-galactosamine => N-Acetyl-alpha-D-galactosamine 1-phosphate. N-Acetyl-D-galactosamine + ATP <=> N-Acetyl-alpha-D-galactosamine 1-phosphate + ADP (R08967, EC 2.7.1.157). Catalysed by N-acetylgalactosamine kinase: GALK2 (102518566).

[Modules complete in this genome]
* UDP-Glc biosynthesis, Glc => UDP-Glc (M00549)
* UDP-Gal biosynthesis, Gal => UDP-Gal (M00554)
* UDP-GlcNAc biosynthesis, eukaryotes, Fru-6P => UDP-GlcNAc (M00892)
* UDP-GlcNAc biosynthesis, GlcNAc => UDP-GlcNAc (M01003)
* GDP-Man biosynthesis, Man => GDP-Man (M01015)
* GDP-L-Fuc biosynthesis, L-Fuc => GDP-L-Fuc (M01001)
* GDP-Man biosynthesis, Fru-6P => GDP-Man (M01000)
